A KEGG organism pathway
Organism: Skermanella mucosa (Prokaryotes > Bacteria > Alphaproteobacteria > Skermanella)
The steps and any description are KEGG's general ones. This genome's genes are matched to them by orthology.

## Reactions
2-Chloroethanol => Chloroacetaldehyde. 2-Chloroethanol + 2 Ferricytochrome c <=> Chloroacetaldehyde + 2 Ferrocytochrome c + 2 H+ (R05285, EC 1.1.2.8). Catalysed by alcohol dehydrogenase (cytochrome c): JL100_010680.
Chloroacetaldehyde => Chloroacetic acid. Chloroacetaldehyde + NAD+ + H2O <=> Chloroacetic acid + NADH + H+ (R05286, EC 1.2.1.3). Catalysed by aldehyde dehydrogenase (NAD+): JL100_008525, JL100_031860.
Chloroacetic acid => Glycolate. Chloroacetic acid + H2O <=> Glycolate + Hydrochloric acid (R05287, EC 3.8.1.2, 3.8.1.3). Catalysed by 2-haloacid dehalogenase: JL100_011565, JL100_033790; haloacetate dehalogenase: JL100_020340, JL100_020460.
trans-3-Chloro-2-propene-1-ol => trans-3-Chloroallyl aldehyde. trans-3-Chloro-2-propene-1-ol + NAD+ <=> trans-3-Chloroallyl aldehyde + NADH + H+ (R05233, EC 1.1.1.1). Catalysed by S-(hydroxymethyl)glutathione dehydrogenase / alcohol dehydrogenase: JL100_021400; alcohol dehydrogenase, propanol-preferring: JL100_028060.
trans-3-Chloroallyl aldehyde => trans-3-Chloroacrylic acid. trans-3-Chloroallyl aldehyde + H2O <=> trans-3-Chloroacrylic acid + 2 H+ (R05237, EC 1.2.1.3). Catalysed by aldehyde dehydrogenase (NAD+): JL100_008525, JL100_031860.
cis-3-Chloro-2-propene-1-ol => cis-3-Chloroallyl aldehyde. cis-3-Chloro-2-propene-1-ol + NAD+ <=> cis-3-Chloroallyl aldehyde + NADH + H+ (R05234, EC 1.1.1.1). Catalysed by S-(hydroxymethyl)glutathione dehydrogenase / alcohol dehydrogenase: JL100_021400; alcohol dehydrogenase, propanol-preferring: JL100_028060.
cis-3-Chloroallyl aldehyde => cis-3-Chloroacrylic acid. cis-3-Chloroallyl aldehyde + H2O <=> cis-3-Chloroacrylic acid + 2 H+ (R05238, EC 1.2.1.3). Catalysed by aldehyde dehydrogenase (NAD+): JL100_008525, JL100_031860.

Name of this pathway: Chloroalkane and chloroalkene degradation - Skermanella mucosa
KEGG pathway smuc00625
Class: Metabolism > Xenobiotics biodegradation and metabolism
